A KEGG organism pathway
Organism: Lacipirellula parvula (Prokaryotes > Bacteria > Planctomycetota > Lacipirellula)
Genes are placed on KEGG's reference pathway by orthology. The organism may not use every step.

Interactions and regulation (reference wiring, genes placed by orthology)
  PLANPX_2310 [moaD] binds PLANPX_1749 [moeB]/PLANPX_3981 [moeZR].
  PLANPX_2310 [moaD] activates PLANPX_2311 [MOCS2B].
  PLANPX_2586 [iscS]/PLANPX_6136 [iscS] activates PLANPX_1749 [moeB]/PLANPX_3981 [moeZR].

Genes
  PLANPX_2586: cysteine desulfurase [K04487; EC 2.8.1.7]
  PLANPX_6136: cysteine desulfurase [K04487; EC 2.8.1.7]
  PLANPX_0273: tRNA-specific 2-thiouridylase MnmA [K00566; EC 2.8.1.13]
  PLANPX_2311: molybdopterin synthase catalytic subunit MoaE [K03635; EC 2.8.1.12]
  PLANPX_2312: cyclic pyranopterin phosphate synthase [K03639; EC 4.1.99.22]
  PLANPX_2310: hypothetical protein [K03636]
  PLANPX_1749: molybdopterin-synthase adenylyltransferase [K21029; EC 2.7.7.80]
  PLANPX_3981: hypothetical protein [K21147; EC 2.7.7.80, 2.7.7.-, 2.8.1.11, 2.8.1.-]
  PLANPX_1251: cyclic pyranopterin monophosphate synthase accessory protein [K03637; EC 4.6.1.17]
  PLANPX_5828: molybdenum cofactor biosynthesis protein MoaB [K03638; EC 2.7.7.75]
  PLANPX_4987: sulfur carrier protein ThiS [K03154]

The pathway described above: Sulfur relay system - Lacipirellula parvula
KEGG pathway lpav04122
Class: Genetic Information Processing > Folding, sorting and degradation
